Non-homologous end-joining - Peromyscus leucopus (white-footed mouse)
KEGG pathway pleu03450
Organism: Peromyscus leucopus (white-footed mouse) (Eukaryotes > Animals > Mammals > Rodents)
Projected from a reference pathway through KEGG orthologs, so not all of it need apply to this organism.
Class: Genetic Information Processing > Replication and repair

Nonhomologous end joining (NHEJ) eliminates DNA double-strand breaks (DSBs) by direct ligation. NHEJ involves binding of the KU heterodimer to double-stranded DNA ends, recruitment of DNA-PKcs (MRX complex in yeast), processing of ends, and recruitment of the DNA ligase IV (LIG4)-XRCC4 complex, which brings about ligation. A recent study shows that bacteria accomplish NHEJ using just two proteins (Ku and DNA ligase), whereas eukaryotes require many factors. NHEJ repairs DSBs at all stages of the cell cycle, bringing about the ligation of two DNA DSBs without the need for sequence homology, and so is error-prone.

Genes:
Dntt (114706872): DNA nucleotidylexotransferase [K00977; EC 2.7.7.31]
Poll (114708142): DNA polymerase lambda [K03512; EC 2.7.7.7, 4.2.99.-]
Polm (114693983): DNA-directed DNA/RNA polymerase mu isoform X1 [K03513; EC 2.7.7.7]
Fen1 (114703462): flap endonuclease 1 [K04799; EC 3.1.-.-]
Prkdc (114709460): DNA-dependent protein kinase catalytic subunit isoform X1 [K06642; EC 2.7.11.1]
Lig4 (114695113): DNA ligase 4 [K10777; EC 6.5.1.1]
Mre11 (114684999): double-strand break repair protein MRE11 isoform X1 [K10865]
Xrcc6 (114694312): LOW QUALITY PROTEIN: X-ray repair cross-complementing protein 6 [K10884]
Xrcc5 (114693626): X-ray repair cross-complementing protein 5 isoform X1 [K10885]
Xrcc4 (114680964): DNA repair protein XRCC4 isoform X1 [K10886]
Dclre1c (114710823): protein artemis [K10887; EC 3.1.-.-]
Nhej1 (114709323): LOW QUALITY PROTEIN: non-homologous end-joining factor 1 [K10980]
